MapMan bin: Protein homeostasis > autophagy > nucleation complexes > regulatory component VPS30/ATG6
Species: Malus domestica
Database: MapMan bin assignment (PLAZA 5.0)
Identifier: 19.3.2.2
Parent bin: Protein homeostasis > autophagy > nucleation complexes

Genes assigned to this bin (2):
- MD01G1079900
- MD07G1148700
